Malonyl-CoA biosynthesis in Amycolatopsis methanolica 239

Class: Lipid metabolism. Proteins placed by automatic annotation (unreviewed entries).

Sub-pathway: malonyl-CoA from acetyl-CoA
Step 1 of 1: acetyl-CoA carboxytransferase (EC 2.1.3.15). Genes: accD3 (AMETH_0717, A0A076MJ90)
  N(6)-carboxybiotinyl-L-lysyl-[protein] + acetyl-CoA = N(6)-biotinyl-L-lysyl-[protein] + malonyl-CoA [RHEA:54728]

Not placed at a step:
Other members. Genes: accC3 (AMETH_4017, A0A076MTN9)
